Pathway: Pyrimidine metabolism - Planococcus shixiaomingii
KEGG pathway pshx00240
Organism: Planococcus shixiaomingii (Prokaryotes > Bacteria > Bacilli > Planococcus)
Projected from a reference pathway through KEGG orthologs, so not all of it need apply to this organism.
Only part of this genome's gene assignments is listed here.
Class: Metabolism > Nucleotide metabolism

Pyrimidine ribonucleotide biosynthesis, UMP => UDP/UTP,CDP/CTP (module M00052, complete in this genome)
1. UMP <=> UDP. ATP + UMP <=> ADP + UDP (R00158, EC 2.7.4.22). Catalysed by uridylate kinase: pyrH (QWY21_12665).
2. UDP <=> UTP. ATP + UDP <=> ADP + UTP (R00156, EC 2.7.4.6). Catalysed by nucleoside-diphosphate kinase: ndk (QWY21_11895).
3. UTP => CTP. ATP + UTP + Ammonia <=> ADP + Orthophosphate + CTP (R00571, EC 6.3.4.2). Catalysed by CTP synthase: QWY21_15675. Alternatively: ATP + UTP + L-Glutamine + H2O <=> ADP + Orthophosphate + CTP + L-Glutamate (R00573, EC 6.3.4.2). Catalysed by CTP synthase: QWY21_15675.
4. CTP <=> CDP. ATP + CDP <=> ADP + CTP (R00570, EC 2.7.4.6). Catalysed by nucleoside-diphosphate kinase: ndk.

Deoxyribonucleotide biosynthesis, ADP/GDP/CDP/UDP => dATP/dGTP/dCTP/dUTP (module M00053, complete in this genome)
1. ADP => dADP. dADP + Thioredoxin disulfide + H2O <=> Thioredoxin + ADP (R02017, EC 1.17.4.1). Catalysed by ribonucleoside-diphosphate reductase alpha chain: QWY21_08575, QWY21_18345; ribonucleoside-diphosphate reductase beta chain: QWY21_18340.
2. dADP => dATP. ATP + dADP <=> ADP + dATP (R01137, EC 2.7.4.6). Catalysed by nucleoside-diphosphate kinase: ndk.
3. New starting compound: GDP => dGDP. dGDP + Thioredoxin disulfide + H2O <=> GDP + Thioredoxin (R02019, EC 1.17.4.1). Catalysed by ribonucleoside-diphosphate reductase alpha chain: QWY21_08575, QWY21_18345; ribonucleoside-diphosphate reductase beta chain: QWY21_18340.
4. dGDP => dGTP. ATP + dGDP <=> ADP + dGTP (R01857, EC 2.7.4.6). Catalysed by nucleoside-diphosphate kinase: ndk.
5. New starting compound: CDP => dCDP. dCDP + Thioredoxin disulfide + H2O <=> Thioredoxin + CDP (R02024, EC 1.17.4.1). Catalysed by ribonucleoside-diphosphate reductase alpha chain: QWY21_08575, QWY21_18345; ribonucleoside-diphosphate reductase beta chain: QWY21_18340.
6. dCDP <=> dCTP. ATP + dCDP <=> ADP + dCTP (R02326, EC 2.7.4.6). Catalysed by nucleoside-diphosphate kinase: ndk.
7. New starting compound: UDP => dUDP. dUDP + Thioredoxin disulfide + H2O <=> Thioredoxin + UDP (R02018, EC 1.17.4.1). Catalysed by ribonucleoside-diphosphate reductase alpha chain: QWY21_08575, QWY21_18345; ribonucleoside-diphosphate reductase beta chain: QWY21_18340.
8. dUDP <=> dUTP. ATP + dUDP <=> ADP + dUTP (R02331, EC 2.7.4.6). Catalysed by nucleoside-diphosphate kinase: ndk.

De novo pyrimidine biosynthesis, glutamine (+ PRPP) => UMP (module M00051, partly present)
1. L-Glutamine => Carbamoyl phosphate. 2 ATP + L-Glutamine + HCO3- + H2O <=> 2 ADP + Orthophosphate + L-Glutamate + Carbamoyl phosphate (R00575, EC 6.3.5.5). Catalysed by carbamoyl-phosphate synthase large subunit: QWY21_00315, carB (QWY21_12990), QWY21_14505; carbamoyl-phosphate synthase small subunit: QWY21_00320, QWY21_12995.
2. Carbamoyl phosphate => N-Carbamoyl-L-aspartate. Carbamoyl phosphate + L-Aspartate <=> Orthophosphate + N-Carbamoyl-L-aspartate (R01397, EC 2.1.3.2). Catalysed by aspartate carbamoyltransferase catalytic subunit: QWY21_13005.
3. N-Carbamoyl-L-aspartate <=> (S)-Dihydroorotate. (S)-Dihydroorotate + H2O <=> N-Carbamoyl-L-aspartate (R01993, EC 3.5.2.3). Catalysed by dihydroorotase: QWY21_13000.
4. (S)-Dihydroorotate <=> Orotate. (S)-Dihydroorotate + NAD+ <=> Orotate + H+ + NADH (R01869, EC 1.3.1.14). Catalysed by dihydroorotate dehydrogenase (NAD+) catalytic subunit: QWY21_12980.
5. Orotate + 5-Phospho-alpha-D-ribose 1-diphosphate <=> Orotidine 5'-phosphate. Orotidine 5'-phosphate + Diphosphate <=> Orotate + 5-Phospho-alpha-D-ribose 1-diphosphate (R01870, EC 2.4.2.10). Catalysed by orotate phosphoribosyltransferase: pyrE (QWY21_12970).
6. Orotidine 5'-phosphate => UMP. Orotidine 5'-phosphate <=> UMP + CO2 (R00965, EC 4.1.1.23). Catalysed by orotidine-5'-phosphate decarboxylase: pyrF (QWY21_12975).

Pyrimidine deoxyribonucleotide biosynthesis, UDP => dTTP (module M00938, partly present)
1. UDP => dUDP. Reaction R02018 (QWY21_08575, QWY21_18345, QWY21_18340), as in step 7 of module M00053.
2. dUDP <=> dUTP. Reaction R02331 (ndk), as in step 8 of module M00053.
3. dUTP => dUMP. Reaction R02100.
4. dUMP => dTMP. dUMP + 5,10-Methylenetetrahydrofolate <=> Dihydrofolate + dTMP (R02101, EC 2.1.1.45). Catalysed by thymidylate synthase: QWY21_11520.
5. dTMP => dTDP. ATP + dTMP <=> ADP + dTDP (R02094, EC 2.7.4.9). Catalysed by dTMP kinase: tmk (QWY21_00175).
6. dTDP <=> dTTP. ATP + dTDP <=> ADP + dTTP (R02093, EC 2.7.4.6). Catalysed by nucleoside-diphosphate kinase: ndk.

Further reactions
- 3-Ureidopropionate => beta-Alanine. 3-Ureidopropionate + H2O <=> beta-Alanine + CO2 + Ammonia (R00905, EC 3.5.1.6). Catalysed by beta-ureidopropionase / N-carbamoyl-L-amino-acid hydrolase: QWY21_14100.
- (R)-3-Ureidoisobutyrate => (R)-3-Amino-2-methylpropanoate. (R)-3-Ureidoisobutyrate + H2O <=> (R)-3-Amino-2-methylpropanoate + CO2 + Ammonia (R04666, EC 3.5.1.6). Catalysed by beta-ureidopropionase / N-carbamoyl-L-amino-acid hydrolase: QWY21_14100.
- Uracil => UMP. UMP + Diphosphate <=> Uracil + 5-Phospho-alpha-D-ribose 1-diphosphate (R00966, EC 2.4.2.9). Catalysed by uracil phosphoribosyltransferase: upp (QWY21_15585); pyrimidine operon attenuation protein / uracil phosphoribosyltransferase: pyrR (QWY21_13015).
- UMP => Uridine. UMP + H2O <=> Uridine + Orthophosphate (R00963, EC 3.1.3.5). Catalysed by 5'-nucleotidase: QWY21_06620.
- Uridine => UMP. ATP + Uridine <=> ADP + UMP (R00964, EC 2.7.1.48). Catalysed by uridine kinase: QWY21_07280, udk (QWY21_08135).
- Uridine => UMP. UTP + Uridine <=> UDP + UMP (R00967). Catalysed by uridine kinase: QWY21_07280, udk.
- Uridine => UMP. GTP + Uridine <=> GDP + UMP (R00968, EC 2.7.1.48). Catalysed by uridine kinase: QWY21_07280, udk.
- Uridine => UMP. ITP + Uridine <=> IDP + UMP (R00970). Catalysed by uridine kinase: QWY21_07280, udk.
- Uridine <=> Uracil. Uridine + Orthophosphate <=> Uracil + alpha-D-Ribose 1-phosphate (R01876, EC 2.4.2.2). Catalysed by pyrimidine-nucleoside phosphorylase: QWY21_12085.
- Uridine => UMP. dGTP + Uridine <=> dGDP + UMP (R01880). Catalysed by uridine kinase: QWY21_07280, udk.
- Uridine => UMP. dTTP + Uridine <=> dTDP + UMP (R02097). Catalysed by uridine kinase: QWY21_07280, udk.
- Uridine => UMP. dCTP + Uridine <=> dCDP + UMP (R02327). Catalysed by uridine kinase: QWY21_07280, udk.
- Uridine => UMP. dUTP + Uridine <=> dUDP + UMP (R02332). Catalysed by uridine kinase: QWY21_07280, udk.
- dUMP => dUDP. ATP + dUMP <=> ADP + dUDP (R02098, EC 2.7.4.9). Catalysed by dTMP kinase: tmk.
- dUMP => Deoxyuridine. dUMP + H2O <=> Deoxyuridine + Orthophosphate (R02102, EC 3.1.3.5). Catalysed by 5'-nucleotidase: QWY21_06620.
- Deoxyuridine => dUMP. ATP + Deoxyuridine <=> ADP + dUMP (R02099, EC 2.7.1.21). Catalysed by thymidine kinase: QWY21_15630.
- Deoxyuridine <=> Uracil. Deoxyuridine + Orthophosphate <=> Uracil + 2-Deoxy-D-ribose 1-phosphate (R02484, EC 2.4.2.2). Catalysed by pyrimidine-nucleoside phosphorylase: QWY21_12085.
- dTMP => Thymidine. dTMP + H2O <=> Thymidine + Orthophosphate (R01569, EC 3.1.3.5). Catalysed by 5'-nucleotidase: QWY21_06620.
- Thymidine => dTMP. ATP + Thymidine <=> ADP + dTMP (R01567, EC 2.7.1.21). Catalysed by thymidine kinase: QWY21_15630.
- Thymidine <=> Thymine + 2-Deoxy-D-ribose 1-phosphate. Thymidine + Orthophosphate <=> Thymine + 2-Deoxy-D-ribose 1-phosphate (R01570, EC 2.4.2.2). Catalysed by pyrimidine-nucleoside phosphorylase: QWY21_12085.
- Cytosine => Uracil. Cytosine + H2O <=> Uracil + Ammonia (R00974, EC 3.5.4.1). Catalysed by cytosine/creatinine deaminase: QWY21_08965.
- Cytosine <=> Cytidine. Cytidine + Orthophosphate <=> Cytosine + alpha-D-Ribose 1-phosphate (R02296, EC 2.4.2.2). Catalysed by pyrimidine-nucleoside phosphorylase: QWY21_12085.
- Cytidine => CMP. ATP + Cytidine <=> ADP + CMP (R00513, EC 2.7.1.48). Catalysed by uridine kinase: QWY21_07280, udk.
- CMP => Cytidine. CMP + H2O <=> Cytidine + Orthophosphate (R00511, EC 3.1.3.5). Catalysed by 5'-nucleotidase: QWY21_06620.
- Cytidine => CMP. UTP + Cytidine <=> UDP + CMP (R00516). Catalysed by uridine kinase: QWY21_07280, udk.
- CMP <=> CDP. ATP + CMP <=> ADP + CDP (R00512, EC 2.7.4.25). Catalysed by CMP/dCMP kinase: cmk (QWY21_11965).
- dCMP => dUMP. dCMP + H2O <=> dUMP + Ammonia (R01663, EC 3.5.4.12). Catalysed by dCMP deaminase: QWY21_08210.
- dCMP => Deoxycytidine. dCMP + H2O <=> Deoxycytidine + Orthophosphate (R01664, EC 3.1.3.5). Catalysed by 5'-nucleotidase: QWY21_06620.
- Deoxycytidine => dCMP. ATP + Deoxycytidine <=> ADP + dCMP (R01666, EC 2.7.1.74). Catalysed by deoxyadenosine/deoxycytidine kinase: QWY21_00110.
- dCMP <=> dCDP. ATP + dCMP <=> ADP + dCDP (R01665, EC 2.7.4.25). Catalysed by CMP/dCMP kinase: cmk.
- 2'-Deoxy-5-hydroxymethylcytidine-5'-diphosphate => 2'-Deoxy-5-hydroxymethylcytidine-5'-triphosphate. 2'-Deoxy-5-hydroxymethylcytidine-5'-diphosphate + ATP <=> 2'-Deoxy-5-hydroxymethylcytidine-5'-triphosphate + ADP (R00139, EC 2.7.4.6). Catalysed by nucleoside-diphosphate kinase: ndk.
- Deoxycytidine => Deoxyuridine. Deoxycytidine + H2O <=> Deoxyuridine + Ammonia (R02485, EC 3.5.4.5). Catalysed by cytidine deaminase: QWY21_06355, QWY21_08325.
- Cytidine => CMP. GTP + Cytidine <=> GDP + CMP (R00517, EC 2.7.1.48). Catalysed by uridine kinase: QWY21_07280, udk.
- Cytidine => CMP. dATP + Cytidine <=> dADP + CMP (R01548). Catalysed by uridine kinase: QWY21_07280, udk.
- Cytidine => Uridine. Cytidine + H2O <=> Uridine + Ammonia (R01878, EC 3.5.4.5). Catalysed by cytidine deaminase: QWY21_06355, QWY21_08325.
- Cytidine => CMP. dGTP + Cytidine <=> dGDP + CMP (R02091). Catalysed by uridine kinase: QWY21_07280, udk.
- Cytidine => CMP. dCTP + Cytidine <=> dCDP + CMP (R02371). Catalysed by uridine kinase: QWY21_07280, udk.
- Cytidine => CMP. dUTP + Cytidine <=> dUDP + CMP (R02372). Catalysed by uridine kinase: QWY21_07280, udk.
- 5-Methylcytosine => Thymine. 5-Methylcytosine + H2O <=> Thymine + Ammonia (R01411, EC 3.5.4.1). Catalysed by cytosine/creatinine deaminase: QWY21_08965.
- 2',3'-Cyclic UMP => 3'-UMP. 2',3'-Cyclic UMP + H2O <=> 3'-UMP (R03538, EC 3.1.4.16). Catalysed by 2',3'-cyclic-nucleotide 2'-phosphodiesterase / 3'-nucleotidase: QWY21_15285; 2',3'-cyclic-nucleotide 2'-phosphodiesterase: QWY21_12480.
- 3'-UMP => Uridine. 3'-UMP + H2O <=> Uridine + Orthophosphate (R01877, EC 3.1.3.6). Catalysed by 2',3'-cyclic-nucleotide 2'-phosphodiesterase / 3'-nucleotidase: QWY21_15285.
- 2',3'-Cyclic CMP => 3'-CMP. 2',3'-Cyclic CMP + H2O <=> 3'-CMP (R03929, EC 3.1.4.16). Catalysed by 2',3'-cyclic-nucleotide 2'-phosphodiesterase / 3'-nucleotidase: QWY21_15285; 2',3'-cyclic-nucleotide 2'-phosphodiesterase: QWY21_12480.
- 3'-CMP => Cytidine. 3'-CMP + H2O <=> Cytidine + Orthophosphate (R02370, EC 3.1.3.6). Catalysed by 2',3'-cyclic-nucleotide 2'-phosphodiesterase / 3'-nucleotidase: QWY21_15285.

Modules complete in this genome
- Pyrimidine ribonucleotide biosynthesis, UMP => UDP/UTP,CDP/CTP (M00052)
- Deoxyribonucleotide biosynthesis, ADP/GDP/CDP/UDP => dATP/dGTP/dCTP/dUTP (M00053)
